# Amino sugar and nucleotide sugar metabolism - Borrelia crocidurae
KEGG pathway bcw00520
Organism: Borrelia crocidurae (Prokaryotes > Bacteria > Spirochaetota > Borrelia)
Projected from a reference pathway through KEGG orthologs, so not all of it need apply to this organism.
Class: Metabolism > Glycan biosynthesis and metabolism

GDP-Man biosynthesis, Fru-6P => GDP-Man (module M01000, partly present)
Step 1: D-Fructose 6-phosphate <=> D-Mannose 6-phosphate. D-Mannose 6-phosphate <=> D-Fructose 6-phosphate (R00772, EC 5.3.1.8). Catalysed by mannose-6-phosphate isomerase: Q7M_412.
Step 2: D-Mannose 6-phosphate <=> D-Mannose 1-phosphate (R01818, EC 5.4.2.8). Catalysed by phosphomannomutase: Q7M_854.
Step 3: D-Mannose 1-phosphate <=> GDP-mannose. Reaction R00885. No gene is listed for this step.

Further reactions
- UDP-N-acetyl-alpha-D-glucosamine => UDP-N-acetyl-3-(1-carboxyvinyl)-D-glucosamine. Phosphoenolpyruvate + UDP-N-acetyl-alpha-D-glucosamine <=> UDP-N-acetyl-3-(1-carboxyvinyl)-D-glucosamine + Orthophosphate (R00660, EC 2.5.1.7). Catalysed by UDP-N-acetylglucosamine 1-carboxyvinyltransferase: Q7M_480.
- UDP-N-acetyl-3-(1-carboxyvinyl)-D-glucosamine => UDP-N-acetylmuramate. UDP-N-acetylmuramate + NAD+ <=> UDP-N-acetyl-3-(1-carboxyvinyl)-D-glucosamine + NADH + H+ (R03191, EC 1.3.1.98). Catalysed by UDP-N-acetylmuramate dehydrogenase: Q7M_606.
- UDP-N-acetyl-3-(1-carboxyvinyl)-D-glucosamine => UDP-N-acetylmuramate. UDP-N-acetylmuramate + NADP+ <=> UDP-N-acetyl-3-(1-carboxyvinyl)-D-glucosamine + NADPH + H+ (R03192, EC 1.3.1.98). Catalysed by UDP-N-acetylmuramate dehydrogenase: Q7M_606.
- alpha-D-Glucose 6-phosphate <=> D-Glucose 1-phosphate. D-Glucose 1-phosphate <=> alpha-D-Glucose 6-phosphate (R00959, EC 5.4.2.2). Catalysed by phosphoglucomutase: Q7M_10.
- UDP-glucuronate <=> UDP-D-galacturonate (R01385, EC 5.1.3.6). Catalysed by UDP-glucuronate 4-epimerase: Q7M_449.
- D-Glucosamine 6-phosphate => D-Fructose 6-phosphate. D-Glucosamine 6-phosphate + H2O <=> D-Fructose 6-phosphate + Ammonia (R00765, EC 3.5.99.6). Catalysed by glucosamine-6-phosphate deaminase: Q7M_154.
- N-Acetyl-D-mannosamine 6-phosphate <=> N-Acetyl-D-glucosamine 6-phosphate. N-Acetyl-D-glucosamine 6-phosphate <=> N-Acetyl-D-mannosamine 6-phosphate (R02087, EC 5.1.3.9). Catalysed by N-acylglucosamine-6-phosphate 2-epimerase: Q7M_652.
- N-Acetyl-D-glucosamine 6-phosphate => D-Glucosamine 6-phosphate. N-Acetyl-D-glucosamine 6-phosphate + H2O <=> D-Glucosamine 6-phosphate + Acetate (R02059, EC 3.5.1.25). Catalysed by N-acetylglucosamine-6-phosphate deacetylase: Q7M_153.
- N-Acetyl-D-glucosamine => N-Acetyl-D-glucosamine 6-phosphate. Protein N(pi)-phospho-L-histidine + N-Acetyl-D-glucosamine <=> Protein histidine + N-Acetyl-D-glucosamine 6-phosphate (R05199, EC 2.7.1.193). Catalysed by sugar PTS system EIIA component: Q7M_567; N-acetylglucosamine PTS system EIICBA or EIICB component: Q7M_842.
- Chitobiose => N-Acetyl-D-glucosamine. Chitobiose + H2O <=> 2 N-Acetyl-D-glucosamine (R00022, EC 3.2.1.52). Catalysed by beta-N-acetylhexosaminidase: Q7M_628.
- N-Acetylmuramate => N-Acetylmuramic acid 6-phosphate. N-Acetylmuramate + Protein N(pi)-phospho-L-histidine <=> N-Acetylmuramic acid 6-phosphate + Protein histidine (R08559, EC 2.7.1.192). Catalysed by sugar PTS system EIIA component: Q7M_567.
- alpha-D-Glucose 6-phosphate <=> beta-D-Fructose 6-phosphate (R02740, EC 5.3.1.9). Catalysed by glucose-6-phosphate isomerase: Q7M_741.
- alpha-D-Glucose 6-phosphate <=> D-Fructose 6-phosphate (R13199, EC 5.3.1.9). Catalysed by glucose-6-phosphate isomerase: Q7M_741.
- D-Glucose => alpha-D-Glucose 6-phosphate. Protein N(pi)-phospho-L-histidine + D-Glucose <=> Protein histidine + alpha-D-Glucose 6-phosphate (R02738, EC 2.7.1.199). Catalysed by sugar PTS system EIIA component: Q7M_567; maltose/glucose PTS system EIICB component: Q7M_122, Q7M_1360, Q7M_653.
